Organism: Aquilegia oxysepala
Source: MapMan bin assignment (PLAZA 5.0)

Genes assigned to this bin (1):
- Aqoxy6G01904

MapMan bin: RNA processing > pre-mRNA splicing > U12-type-intron-specific minor spliceosome > U11/U12 small nuclear ribonucleoprotein particle (snRNP) > protein factor (U11/U12-25K)
Identifier: 16.2.4.2.2
Parent bin: RNA processing > pre-mRNA splicing > U12-type-intron-specific minor spliceosome > U11/U12 small nuclear ribonucleoprotein particle (snRNP)
